# Nitrotoluene degradation - Pseudoalteromonas spongiae
KEGG pathway pspo00633
Organism: Pseudoalteromonas spongiae (Prokaryotes > Bacteria > other Gammaproteobacteria > Pseudoalteromonas)
The steps and any description are KEGG's general ones. This genome's genes are matched to them by orthology.
Class: Metabolism > Xenobiotics biodegradation and metabolism

Reactions:
- Trinitrotoluene => 4-Hydroxylamino-2,6-dinitrotoluene. Trinitrotoluene + 2 NADPH + 2 H+ <=> 4-Hydroxylamino-2,6-dinitrotoluene + 2 NADP+ + H2O (R08014, EC 1.-.-.-). Catalysed by N-ethylmaleimide reductase: PSPO_b1618, nemA (PSPO_b1662), PSPO_b0755.
- Trinitrotoluene => 4-Hydroxylamino-2,6-dinitrotoluene. Trinitrotoluene + 2 NADH + 2 H+ <=> 4-Hydroxylamino-2,6-dinitrotoluene + 2 NAD+ + H2O (R08017, EC 1.-.-.-). Catalysed by N-ethylmaleimide reductase: PSPO_b1618, nemA, PSPO_b0755.
- Trinitrotoluene => 2-Hydroxylamino-4,6-dinitrotoluene. Trinitrotoluene + 2 NADH + 2 H+ <=> 2-Hydroxylamino-4,6-dinitrotoluene + 2 NAD+ + H2O (R08042, EC 1.-.-.-). Catalysed by N-ethylmaleimide reductase: PSPO_b1618, nemA, PSPO_b0755.
